A KEGG organism pathway
Organism: Pseudodesulfovibrio piezophilus (Prokaryotes > Bacteria > Thermodesulfobacteriota > Pseudodesulfovibrio)
The steps and any description are KEGG's general ones. This genome's genes are matched to them by orthology.

[Reactions]
  Hexadecanoic acid <=> Palmitoyl-CoA. ATP + Hexadecanoic acid + CoA <=> AMP + Palmitoyl-CoA + Diphosphate (R01280, EC 6.2.1.3). Catalysed by long-chain-fatty-acid---CoA ligase: yngI (BN4_10961), fadD (BN4_12643).
  Primary alcohol <=> Aldehyde. Primary alcohol + NAD+ <=> Aldehyde + NADH + H+ (R00623, EC 1.1.1.1). Catalysed by alcohol dehydrogenase: yiaY (BN4_11857).

This pathway is Fatty acid degradation - Pseudodesulfovibrio piezophilus.
KEGG pathway dpi00071
Class: Metabolism > Lipid metabolism

[Modules complete in this genome]
  beta-Oxidation, acyl-CoA synthesis (M00086)
